Coenzyme A biosynthesis in Methanomethylovorans hollandica DSM 15978

Class: Cofactor biosynthesis. Proteins placed by automatic annotation (unreviewed entries).

Sub-pathway: CoA from (R)-pantothenate
Step 3 of 5: phosphopantothenoylcysteine decarboxylase (EC 4.1.1.36); phosphopantothenate--cysteine ligase (CTP) (EC 6.3.2.5). Genes: coaBC (Metho_1910, L0KXA3)
  N-[(R)-4-phosphopantothenoyl]-L-cysteine + H(+) = (R)-4'-phosphopantetheine + CO2 [RHEA:16793]
  (R)-4'-phosphopantothenate + L-cysteine + CTP = N-[(R)-4-phosphopantothenoyl]-L-cysteine + CMP + diphosphate + H(+) [RHEA:19397]
Step 4 of 5: pantetheine-phosphate adenylyltransferase (EC 2.7.7.3). Genes: coaD (Metho_2286, L0L0H5)
  (R)-4'-phosphopantetheine + ATP + H(+) = 3'-dephospho-CoA + diphosphate [RHEA:19801]

Not placed at a step:
Member: aspartate 1-decarboxylase (EC 4.1.1.11); tyrosine decarboxylase (EC 4.1.1.25). Genes: mfnA (Metho_2460, L0KZR1)
  L-aspartate + H(+) = beta-alanine + CO2 [RHEA:19497]
  L-tyrosine + H(+) = tyramine + CO2 [RHEA:14345]
Member: 4-phosphopantoate--beta-alanine ligase (EC 6.3.2.36). Genes: Metho_1912 (L0L1D6)
  (R)-4-phosphopantoate + beta-alanine + ATP = (R)-4'-phosphopantothenate + AMP + diphosphate + H(+) [RHEA:27930]
Member: pantoate kinase (EC 2.7.1.169). Genes: Metho_1911 (L0L111)
  (R)-pantoate + ATP = (R)-4-phosphopantoate + ADP + H(+) [RHEA:28246]
Member: GTP-dependent dephospho-CoA kinase (EC 2.7.1.237). Genes: Metho_0556 (L0KUN7)
  3'-dephospho-CoA + GTP = GDP + CoA + H(+) [RHEA:61156]
Member: 2-dehydropantoate 2-reductase (EC 1.1.1.169). Genes: Metho_1843 (L0L0V9)
  (R)-pantoate + NAD(+) = 2-dehydropantoate + NADH + H(+) [RHEA:61292]
  (R)-pantoate + NADP(+) = 2-dehydropantoate + NADPH + H(+) [RHEA:16233]
